4-aminobutanoate degradation in Paxillus rubicundulus Ve08.2h10

Class: Amino-acid degradation. Proteins placed by automatic annotation (unreviewed entries).

Member: succinate-semialdehyde dehydrogenase (NAD(+)) (EC 1.2.1.24); succinate-semialdehyde dehydrogenase [NAD(P)(+)] (EC 1.2.1.16); succinate-semialdehyde dehydrogenase (NADP(+)) (EC 1.2.1.79). Genes: PAXRUDRAFT_824122 (A0A0D0E2G8)
  succinate semialdehyde + NAD(+) + H2O = succinate + NADH + 2 H(+) [RHEA:13217]
  succinate semialdehyde + NADP(+) + H2O = succinate + NADPH + 2 H(+) [RHEA:13213]
